zeaxanthin biosynthesis

Organism: Solanum pennellii
Source: SpennelliiCyc enzyme list, placed on PMN pathways by enzyme name (computationally predicted pathway/genome database)

Identifier: PWY-5944
Pathway class: C40 Carotenoid Biosynthesis
Part of: superpathway of carotenoid biosynthesis in plants
Linked pathways: β-carotene -> β-carotene biosynthesis
Evidence in the reference record: computational

Summary (from the reference record of this pathway):
General information: Carotenoids with cyclic ends are integral constituents of plants, algae and cyanobacteria photosynthetic reaction centers. Animals, including humans, cannot synthesize carotenoids, although they are an essential source of retinoids and vitamin A. These isoprenoids pigments are lipid-soluble and are involved in a variety of functions including: protection against photooxidative stress through energy-dissipation of excess light absorbed by the antenna pigments; light-harvest for photosynthesis; the prominent lutein, as well as zeaxanthin, are involved in the reduction of cataract and macular degeneration; others are exploited as coloring agents in flowers and fruits to attract pollinators (and in industry as food colorant) and agents of seed dispersal; finally they are precursors for the plant growth hormone abscisic acid and vitamin A (for a succinct review of the applications of carotenoids, see [PMID 15012246]). Carotenoids are C40 isoprenoids which consist of eight isoprene units and can be divided in two major groups: carotene and xanthophylls. Carotenes are linear or cyclized hydrocarbons such as lycopene, α-carotene and β-carotene. Xanthophylls are oxygenated derivatives (epoxy, keto or hydroxyl groups) of carotenes; for example: lutein, zeaxanthin. The carotenoid composition varies from species to species; the concentration and composition of xanthophylls are affected by light intensity and the accumulation of specific carotenoids in fruit and flower chromoplasts is a highly, developmentally regulated process [PMID 12232210, 8485401]. Important carotenoids variations are observed during fruit ripening (for review, see [PMID 10205893]). Higher plant chloroplasts typically accumulate lutein, β-carotene, violaxanthin and neoxanthin in the thylakoid membrane-bound photosystems [PMID 1885603]. β-Carotene is generally found in the reaction center where it plays a critical photoprotective role by quenching triplet chlorophyll and singlet oxygen, and can undergo rapid degradation during photooxidation. Adjacent to the reaction centers, in the core complex proteins, β-carotene and lutein can be found [PMID 1885603, 8444169]. Finally, the surrounding antenna complexes contain xanthophylls (lutein, violaxanthin and neoxanthin) [PMID 1885603, 8444169]. In the chromoplasts of ripening fruits and flower petals, and in the chloroplasts of senescing leaves, the carotenoids are found in membranes or in oil bodies or other structures within the stroma. This pathway: Carotenes are oxygenated in various ways (hydroxylation, epoxydation, de-epoxidation) to form xanthophylls which comprise most of the carotenoid pigments in the thylakoid membranes. Hydroxylations play an important role in the oxygenation of carotenes and are catalyzed by hydroxylases acting specifically onto β or ε rings. It has been postulated that the regulation of ε-cyclase, possibly through control of gene expression, determines xanthophylls composition in leaves and other plant tissues, since its products (δ-carotene) is destined to the α-carotene branch [PMID 10205893]. Zeaxanthin is one of the most common carotenoid alcohols found in nature. It is the pigment that gives corn, saffron, and many other plants their characteristic color. Zeaxanthin breaks down to form picrocrocin and safranal, which are responsible for the taste and aroma of saffron.

Steps:
1. β-carotene + dioxygen + 2 reduced ferredoxin [iron-sulfur] cluster + 2 H+ => β-cryptoxanthin + H2O + 2 oxidized ferredoxin [iron-sulfur] cluster (EC 1.14.99.-; RXN-8025)
   enzyme: Beta-carotene 3-hydroxylase, encoded by Sopen03g003900, Sopen06g012040
2. β-cryptoxanthin + dioxygen + 2 reduced ferredoxin [iron-sulfur] cluster + 2 H+ => zeaxanthin + H2O + 2 oxidized ferredoxin [iron-sulfur] cluster (EC 1.14.99.-; RXN-8026)
   no enzyme is linked to this step in the database

Genes (2): Sopen03g003900, Sopen06g012040
